Regulon: ORGLA03G0086800 targets
Species: Oryza glaberrima
Database: PlantRegMap

Genes with the motif in their promoter (333):
ORGLA03G0119100, ORGLA01G0119100, EPlOGLG00000027521, EPlOGLG00000013792, ORGLA08G0121400, EPlOGLG00000038780, ORGLA01G0335300, EPlOGLG00000034637, EPlOGLG00000032888, ORGLA05G0209800, ORGLA01G0287300, EPlOGLG00000030088, EPlOGLG00000018540, EPlOGLG00000025301, EPlOGLG00000023594, ORGLA07G0211000, ORGLA10G0014900, ORGLA04G0260500, ORGLA11G0023800, EPlOGLG00000000928, ORGLA02G0109200, EPlOGLG00000027564, ORGLA10G0115000, ORGLA01G0176700, ORGLA01G0092700,
ORGLA09G0155100, EPlOGLG00000033013, ORGLA06G0169800, EPlOGLG00000038666, EPlOGLG00000038917, EPlOGLG00000026322, EPlOGLG00000008122, EPlOGLG00000003080, ORGLA11G0099800, ORGLA07G0260700, EPlOGLG00000037953, EPlOGLG00000005382, ORGLA03G0068800, EPlOGLG00000017200, ORGLA01G0004800, ORGLA09G0113600, ORGLA01G0219300, EPlOGLG00000016013, ORGLA03G0182700, EPlOGLG00000002892, ORGLA04G0187500, ORGLA01G0358500, EPlOGLG00000024710, EPlOGLG00000034622, ORGLA08G0031700,
ORGLA08G0011300, ORGLA06G0144200, EPlOGLG00000039228, EPlOGLG00000009025, EPlOGLG00000038773, ORGLA06G0061500, EPlOGLG00000032968, EPlOGLG00000013332, EPlOGLG00000032899, EPlOGLG00000027555, EPlOGLG00000031966, EPlOGLG00000007781, ORGLA05G0027800, ORGLA09G0046300, EPlOGLG00000040527, ORGLA08G0023800, EPlOGLG00000019692, ORGLA08G0075000, ORGLA03G0409100, ORGLA06G0028300, EPlOGLG00000002336, EPlOGLG00000038772, ORGLA01G0119200, EPlOGLG00000040433, EPlOGLG00000026402,
ORGLA02G0212400, EPlOGLG00000005732, EPlOGLG00000007508, ORGLA02G0264500, EPlOGLG00000021134, EPlOGLG00000015514, EPlOGLG00000039451, EPlOGLG00000016993, EPlOGLG00000006185, ORGLA01G0251400, EPlOGLG00000024541, EPlOGLG00000015161, ORGLA05G0023800, EPlOGLG00000005420, EPlOGLG00000024082, ORGLA04G0275700, ORGLA05G0092900, EPlOGLG00000033325, ORGLA12G0054700, EPlOGLG00000005163, ORGLA01G0254000, ORGLA01G0378200, EPlOGLG00000022809, EPlOGLG00000018253, EPlOGLG00000013685,
ORGLA05G0209200, ORGLA07G0172600, EPlOGLG00000038134, EPlOGLG00000021355, EPlOGLG00000007953, ORGLA06G0243200, EPlOGLG00000039284, EPlOGLG00000038771, EPlOGLG00000008276, EPlOGLG00000038768, EPlOGLG00000006803, EPlOGLG00000015224, ORGLA07G0220800, EPlOGLG00000040426, ORGLA06G0182600, EPlOGLG00000037919, ORGLA09G0085500, ORGLA01G0166900, EPlOGLG00000012782, ORGLA04G0170700, ORGLA09G0151800, ORGLA10G0071800, ORGLA07G0090200, EPlOGLG00000031453, EPlOGLG00000024064,
EPlOGLG00000003878, ORGLA01G0037500, ORGLA02G0040900, EPlOGLG00000012676, EPlOGLG00000010212, EPlOGLG00000014673, EPlOGLG00000035524, EPlOGLG00000012167, EPlOGLG00000003826, ORGLA04G0158800, EPlOGLG00000021675, EPlOGLG00000031034, EPlOGLG00000010235, EPlOGLG00000034687, ORGLA12G0070900, EPlOGLG00000038757, ORGLA01G0016000, EPlOGLG00000038770, ORGLA01G0083500, ORGLA06G0111400, EPlOGLG00000034146, ORGLA09G0126300, EPlOGLG00000001928, ORGLA03G0125600, ORGLA10G0079500,
EPlOGLG00000016202, ORGLA10G0121900, EPlOGLG00000023436, ORGLA06G0231300, ORGLA08G0106100, accD, ORGLA11G0027300, ORGLA05G0072200, ORGLA11G0192500, ORGLA06G0273000, ORGLA07G0153800, ORGLA09G0053700, EPlOGLG00000038765, EPlOGLG00000007866, ORGLA03G0393200, ORGLA01G0021500, EPlOGLG00000024665, EPlOGLG00000040519, EPlOGLG00000001170, ORGLA01G0176500, EPlOGLG00000005445, ORGLA03G0147200, EPlOGLG00000006409, EPlOGLG00000036084, EPlOGLG00000025484,
ORGLA06G0079900, EPlOGLG00000016605, EPlOGLG00000015543, EPlOGLG00000006941, EPlOGLG00000017641, ORGLA11G0200000, EPlOGLG00000007796, EPlOGLG00000028536, ORGLA07G0229800, ORGLA03G0351600, EPlOGLG00000011988, ORGLA11G0151000, ORGLA08G0233600, EPlOGLG00000021254, ORGLA03G0269300, EPlOGLG00000032884, ORGLA07G0025400, ORGLA04G0077500, EPlOGLG00000018099, ORGLA02G0127400, ORGLA01G0091700, ORGLA01G0037400, EPlOGLG00000024613, ORGLA06G0280700, ORGLA03G0268400,
EPlOGLG00000038879, ORGLA07G0113200, EPlOGLG00000013481, EPlOGLG00000030108, ORGLA06G0064400, ORGLA01G0039100, EPlOGLG00000027840, ORGLA06G0017900, EPlOGLG00000037943, EPlOGLG00000022706, ORGLA07G0143200, ORGLA02G0026500, ORGLA08G0068400, EPlOGLG00000035435, EPlOGLG00000038759, EPlOGLG00000038761, ORGLA04G0181600, ORGLA05G0162900, ORGLA02G0092100, EPlOGLG00000038760, ORGLA02G0127000, EPlOGLG00000022957, ORGLA05G0187900, EPlOGLG00000016682, EPlOGLG00000022451,
EPlOGLG00000005656, EPlOGLG00000011684, ORGLA06G0061400, EPlOGLG00000040627, EPlOGLG00000037479, EPlOGLG00000039439, EPlOGLG00000031520, EPlOGLG00000029766, ORGLA02G0292300, EPlOGLG00000036107, EPlOGLG00000025229, ORGLA07G0212200, ORGLA02G0151200, EPlOGLG00000017917, EPlOGLG00000036182, EPlOGLG00000018660, EPlOGLG00000002513, EPlOGLG00000034240, ORGLA01G0015900, ORGLA08G0109400, ORGLA05G0082000, ORGLA03G0153700, ORGLA09G0077900, EPlOGLG00000026092, ORGLA05G0189300,
ORGLA03G0316100, EPlOGLG00000021203, ORGLA11G0081700, EPlOGLG00000002520, EPlOGLG00000038769, RYMV3, EPlOGLG00000015899, EPlOGLG00000028835, EPlOGLG00000022766, EPlOGLG00000027349, EPlOGLG00000013227, EPlOGLG00000017927, ORGLA03G0095700, ORGLA07G0016300, EPlOGLG00000018390, EPlOGLG00000034805, EPlOGLG00000034735, EPlOGLG00000001156, ORGLA12G0054600, ORGLA03G0323500, EPlOGLG00000003139, EPlOGLG00000020813, EPlOGLG00000023504, EPlOGLG00000027703, EPlOGLG00000038775,
EPlOGLG00000020684, EPlOGLG00000012783, ORGLA11G0057500, EPlOGLG00000004969, ORGLA11G0112600, EPlOGLG00000008659, EPlOGLG00000037892, ORGLA01G0251500, ORGLA07G0133800, EPlOGLG00000012566, ORGLA01G0188500, EPlOGLG00000021593, ORGLA03G0353000, ORGLA08G0222300, EPlOGLG00000024336, EPlOGLG00000014788, ORGLA09G0160100, ORGLA07G0256700, ORGLA02G0270600, ORGLA09G0112300, EPlOGLG00000034542, ORGLA12G0135200, ORGLA09G0072600, EPlOGLG00000038774, EPlOGLG00000019060,
EPlOGLG00000040501, ORGLA03G0268300, ORGLA11G0037400, ORGLA02G0130400, EPlOGLG00000038764, EPlOGLG00000034937, ORGLA02G0263900, ORGLA11G0030900, ORGLA06G0113300, ORGLA01G0358600, ORGLA04G0228400, ORGLA02G0263800, EPlOGLG00000025403, ORGLA08G0181200, EPlOGLG00000023379, ORGLA02G0320900, ORGLA07G0035900, EPlOGLG00000029236, ORGLA02G0266200, EPlOGLG00000001071, ORGLA06G0300900, EPlOGLG00000026420, EPlOGLG00000038776, EPlOGLG00000041074, EPlOGLG00000038576,
EPlOGLG00000032053, EPlOGLG00000038968, EPlOGLG00000007159, EPlOGLG00000011201, EPlOGLG00000002338, EPlOGLG00000014076, ORGLA07G0258300, EPlOGLG00000036528
